Pentose and glucuronate interconversion in Pseudorhizobium banfieldiae

Class: Carbohydrate metabolism. Proteins placed by automatic annotation (unreviewed entries).

Member: glucuronate isomerase (EC 5.3.1.12). Genes: uxaC (NT26_2974, L0NHW9)
  D-glucuronate = D-fructuronate [RHEA:13049]
  aldehydo-D-galacturonate = keto-D-tagaturonate [RHEA:27702]
Member: mannonate dehydratase (EC 4.2.1.8). Genes: uxuA (NT26_0134, L0NAK2), uxuA (NT26_3057, L0NIZ0)
  D-mannonate = 2-dehydro-3-deoxy-D-gluconate + H2O [RHEA:20097]
